Organism: Mus musculus (translated from human by orthology)
Evidence: text mining, prediction, high-throughput screens or automatic expansion of pathway diagrams; not curated as such by hand

Text-mined or predicted regulation:
Transcription factors without a cited paper, each regulates transcription of [this gene product]: Cebpa, Ctcf, E2f1, Egr1, Esr1, Fos, Foxa1, Gata2, Gata3, Hnf4a, Stat1 [PAZAR, DoRothEA confidence D]; Ep300 [ENCODE-distal]; Hhex, Hnf1b, Mybl2, Nr2f6, Onecut1, Zfx [ReMap, DoRothEA confidence D]; Sox2 [PAZAR, ReMap, DoRothEA confidence B]

Target: Tbck
Identifier: Q8BM85
Protein name: TBC domain-containing protein kinase-like protein